Terpenoid biosynthesis in Talaromyces islandicus

Class: Secondary metabolite biosynthesis. Proteins placed by automatic annotation (unreviewed entries).

Other members. Genes: PISL3812_02594 (A0A0U1LQB0)
